MapMan bin: RNA biosynthesis > transcriptional regulation > transcriptional repression > LEUNIG-SEUSS repressor complex > component LUG/LUH
Species: Brassica oleracea
Database: MapMan bin assignment (PLAZA 5.0)
Identifier: 15.5.51.6.1
Parent bin: RNA biosynthesis > transcriptional regulation > transcriptional repression > LEUNIG-SEUSS repressor complex

Genes assigned to this bin (6):
BolC1t00637H, BolC3t14513H, BolC3t21028H, BolC4t23252H, BolC4t27703H, BolC7t46372H
